Organism: Kalanchoe laxiflora
Source: KlaxifloraCyc enzyme list, placed on PMN pathways by enzyme name (computationally predicted pathway/genome database)

Reaction steps:
1. H+ + prenyl diphosphate + ATP => N6-(Δ2-isopentenyl)-adenosine 5'-triphosphate + diphosphate (EC 2.5.1.112)
   enzyme: dimethylallyl-diphosphate:ATP dimethylallyltransferase, encoded by Kalax.0111s0027, Kalax.0216s0012, Kalax.0038s0074, Kalax.0410s0005, Kalax.0313s0034, Kalax.0039s0028, Kalax.0509s0007, Kalax.0124s0069, Kalax.0101s0038, Kalax.0543s0031, Kalax.0037s0153
2. N6-(Δ2-isopentenyl)-adenosine 5'-triphosphate + dioxygen + a reduced [NADPH-hemoprotein reductase] => trans-zeatin riboside triphosphate + an oxidized [NADPH-hemoprotein reductase] + H2O (EC 1.14.14)
   enzyme: isopentenyladenosine-5'-triphosphate-hydroxylase, encoded by Kalax.0791s0011, Kalax.0076s0003, Kalax.0104s0080, Kalax.0066s0079, Kalax.0065s0105
3. trans-zeatin riboside triphosphate + H2O => 2 H+ + trans-zeatin riboside diphosphate + phosphate
   no enzyme is linked to this step in the database
4. prenyl diphosphate + ADP => N6-(Δ2-isopentenyl)-adenosine 5'-diphosphate + diphosphate (EC 2.5.1.112)
   enzyme: dimethylallyl-diphosphate:ADP dimethylallyltransferase, encoded by Kalax.0111s0027, Kalax.0216s0012, Kalax.0038s0074, Kalax.0410s0005, Kalax.0313s0034, Kalax.0039s0028, Kalax.0509s0007, Kalax.0124s0069, Kalax.0101s0038, Kalax.0543s0031, Kalax.0037s0153
5. N6-(Δ2-isopentenyl)-adenosine 5'-diphosphate + dioxygen + a reduced [NADPH-hemoprotein reductase] => trans-zeatin riboside diphosphate + an oxidized [NADPH-hemoprotein reductase] + H2O (EC 1.14.14)
   enzyme: isopentenyladenosine-5'-diphosphate-hydroxylase, encoded by Kalax.0791s0011, Kalax.0076s0003, Kalax.0104s0080, Kalax.0066s0079, Kalax.0065s0105
6. trans-zeatin riboside diphosphate + H2O => H+ + trans-zeatin riboside monophosphate + phosphate
   no enzyme is linked to this step in the database
   follows step 3
7. prenyl diphosphate + AMP => N6-(Δ2-isopentenyl)-adenosine 5'-monophosphate + diphosphate (EC 2.5.1.27)
   enzyme: dimethylallyl-diphosphate:AMP dimethylallyltransferase, encoded by Kalax.0111s0027, Kalax.0216s0012, Kalax.0038s0074, Kalax.0410s0005, Kalax.0313s0034, Kalax.0039s0028, Kalax.0509s0007, Kalax.0124s0069, Kalax.0101s0038, Kalax.0543s0031, Kalax.0037s0153
8. N6-(Δ2-isopentenyl)-adenosine 5'-monophosphate + dioxygen + a reduced [NADPH-hemoprotein reductase] => trans-zeatin riboside monophosphate + an oxidized [NADPH-hemoprotein reductase] + H2O (EC 1.14.14)
   enzyme: N6-(dimethylallyl)adenosine 5'-phosphate-hydroxylase, encoded by Kalax.0791s0011, Kalax.0076s0003, Kalax.0104s0080, Kalax.0066s0079, Kalax.0065s0105
9. trans-zeatin riboside monophosphate + H2O => trans-zeatin + D-ribofuranose 5-phosphate
   enzyme: trans-zeatin riboside monophosphate phosphoribohydrolase, encoded by Kalax.0050s0035, Kalax.1306s0005, Kalax.0259s0022, Kalax.0148s0046, Kalax.0094s0068, Kalax.0563s0017, Kalax.0040s0082, Kalax.0607s0003, Kalax.0052s0133, Kalax.0478s0003, Kalax.0063s0032, Kalax.0069s0037, Kalax.0004s0271, Kalax.0155s0048, Kalax.0246s0026, Kalax.0475s0023, Kalax.0466s0010, Kalax.0028s0082, Kalax.0742s0014, Kalax.0772s0008, Kalax.1363s0001, Kalax.0288s0032, Kalax.0256s0023, Kalax.0633s0008, Kalax.1609s0001
   follows step 6
10. N6-(Δ2-isopentenyl)-adenosine 5'-monophosphate + H2O => D-ribofuranose 5-phosphate + N6-dimethylallyladenine (EC 3.2.2)
   no enzyme is linked to this step in the database
   follows step 7
11. N6-dimethylallyladenine + H2O + an oxidized electron carrier => trans-zeatin + a reduced two electron carrier
   no enzyme is linked to this step in the database

Genes (41): Kalax.0111s0027, Kalax.0216s0012, Kalax.0038s0074, Kalax.0410s0005, Kalax.0313s0034, Kalax.0039s0028, Kalax.0509s0007, Kalax.0124s0069, Kalax.0101s0038, Kalax.0543s0031, Kalax.0037s0153, Kalax.0791s0011, Kalax.0076s0003, Kalax.0104s0080, Kalax.0066s0079, Kalax.0065s0105, Kalax.0050s0035, Kalax.1306s0005, Kalax.0259s0022, Kalax.0148s0046, Kalax.0094s0068, Kalax.0563s0017, Kalax.0040s0082, Kalax.0607s0003, Kalax.0052s0133, Kalax.0478s0003, Kalax.0063s0032, Kalax.0069s0037, Kalax.0004s0271, Kalax.0155s0048, Kalax.0246s0026, Kalax.0475s0023, Kalax.0466s0010, Kalax.0028s0082, Kalax.0742s0014, Kalax.0772s0008, Kalax.1363s0001, Kalax.0288s0032, Kalax.0256s0023, Kalax.0633s0008, Kalax.1609s0001

The pathway described above is: trans-zeatin biosynthesis

Identifier: PWY-2681
Synonyms: trans-cytokinin biosynthesis; AMP-dependent cytokinin biosynthesis
Pathway class: Cytokinin Biosynthesis
Evidence in the reference record: computational

Summary (from the reference record of this pathway):
General Background Cytokinins play important physiological roles in plants, from promotion of cell division, to release of lateral buds from apical dominance or delay of senescence. Although their biological activity, signal transduction and metabolism have long been studied, much remains to be uncovered of their genetics and biosynthesis [PMID 11337393]. The natural cytokinins are adenine derivatives and can be classified by the configuration of their N6-side chain as either isoprenoid or aromatic cytokinins. The most prevalent cytokinins by far are those with an unsaturated isoprenoid side chain, and in particular those with a trans-hydroxylated N6-side chain, such as trans-zeatin and its derivatives. In terms of biological activity, it would seem that, at least in the plant Arabidopsis thaliana, two cytokinin species: trans-zeatin (tZ) and N6-dimethylallyladenine (iP), are considered to be active forms. By contrast, cis-zeatin (cZ) exhibits only low or no activity in this plant. It has been suggested that cis-zeatin might contribute to the synthesis of trans-zeatin through interconversion by a zeatin cis-trans-isomerase [PMID 12231873]. The biosynthesis of cis-zeatin is described in cis-zeatin biosynthesis. Multiple routes have been proposed for the biosynthesis of trans-zeatin. One pathway is described here. A second, tRNA pathway has been proposed based on the discovery that some tRNA molecules contain an isopentenyl adenosine (iPA) residue at the site adjacent to the anticodon [PMID 402938]. The modification is catalyzed by an enzyme that has been identified in various organisms including Escherichia coli [PMID 4346747], Saccharomyces cerevisiae [PMID 4311031], Lactobacillus acidophilus [PMID 809333], Homo sapiens [PMID 11111046] and Zea mays [PMID 342386]. About This Pathway The pathway thought to produce the majority of de novo cytokinins utilizes dimethylallyl diphosphate and AMP, ADP or ATP as substrates, and proceeds via the intermediate N6-(Δ2-isopentenyl)-adenosine 5'-monophosphate. The isopentenyl group of dimethylallyl diphosphate is transferred to the N6 of AMP, ADP or ATP, resulting in the production of N6-(Δ2-isopentenyl)-adenosine 5'-monophosphate, N6-(Δ2-isopentenyl)-adenosine 5'-diphosphate and N6-(Δ2-isopentenyl)-adenosine 5'-triphosphate, respectively. These reactions are catalyzed by a single enzyme, adenylate isopentenyltransferase. In Arabidopsis thaliana seven IPT genes have been identified [PMID 11313355, 11479373, 12734720]. It has been shown that an enzyme encoded by the LOG gene removes the phosphoribosyl group from N6-(Δ2-isopentenyl)-adenosine 5'-monophosphate, producing N6-dimethylallyladenine, which can be converted to the active trans-zeatin by a single hydroxylation reaction [PMID 17287810]. In addition, another hydroxylase in known to act on N6-(Δ2-isopentenyl)-adenosine 5'-monophosphate, N6-(Δ2-isopentenyl)-adenosine 5'-diphosphate and N6-(Δ2-isopentenyl)-adenosine 5'-triphosphate, converting them to trans-zeatin ribosides [PMID 15280363]. Following the removal of the phosphate groups from the di- and tri-phosphate forms, the product, trans-zeatin riboside monophosphate, is converted to the active form by the LOG-encoded phosphoribohydrolase [PMID 17287810]. Two possible sources exist for the prenyl group: the mevalonate pathway (MVA) and the methylerythritol phosphate pathway (MEP). In Arabidopsis thaliana, the plastidic MEP pathway is at the origin of the trans-zeatin species, whereas the cis-zeatin derivatives use the cytosolic MVA pathway [PMID 14726522].
